Tetrahydrofolate biosynthesis in Phreatobacter aquaticus

Class: Cofactor biosynthesis. Proteins placed by automatic annotation (unreviewed entries).

Sub-pathway: 7,8-dihydrofolate from 2-amino-4-hydroxy-6-hydroxymethyl-7,8-dihydropteridine diphosphate and 4-aminobenzoate
Step 2 of 2: tetrahydrofolate synthase (EC 6.3.2.17). Genes: E8L99_13640 (A0A4D7QIC2)
  (6S)-5,6,7,8-tetrahydrofolyl-(gamma-L-Glu)(n) + L-glutamate + ATP = (6S)-5,6,7,8-tetrahydrofolyl-(gamma-L-Glu)(n+1) + ADP + phosphate + H(+) [RHEA:10580]

Sub-pathway: 5,6,7,8-tetrahydrofolate from 7,8-dihydrofolate
Step 1 of 1: dihydrofolate reductase (EC 1.5.1.3). Genes: E8L99_09945 (A0A4D7QDG9)
  (6S)-5,6,7,8-tetrahydrofolate + NADP(+) = 7,8-dihydrofolate + NADPH + H(+) [RHEA:15009]
